Organism: Bacteroides cellulosilyticus CL02T12C19. Proteins placed by automatic annotation (unreviewed entries).

Sub-pathway: D-ribose 5-phosphate from beta-D-ribopyranose
Step 2 of 2: ribokinase (EC 2.7.1.15). Genes: rbsK (HMPREF1062_03428, I9QGZ4)
  D-ribose + ATP = D-ribose 5-phosphate + ADP + H(+) [RHEA:13697]

Pathway: D-ribose degradation (carbohydrate metabolism) in Bacteroides cellulosilyticus CL02T12C19.
